# M569_17186 targets

Organism: Genlisea aurea
Source: PlantRegMap
Method: promoter scan with the factor's binding motif, no further support

Genes with the motif in their promoter (158):
M569_00233, M569_00313, M569_00363, M569_00369, M569_00375, M569_00465, M569_00611, M569_00665, M569_00837, M569_00838, M569_01121, M569_01182, M569_01214, M569_01217, M569_01375, M569_01378, M569_01440, M569_01489, M569_01517, M569_01570, M569_01609, M569_01663, M569_02185, M569_02222, M569_02314,
M569_02337, M569_02506, M569_02654, M569_02714, M569_02765, M569_02885, M569_03301, M569_03325, M569_03704, M569_03706, M569_03869, M569_03906, M569_04016, M569_04054, M569_04337, M569_04795, M569_04800, M569_04835, M569_05016, M569_05087, M569_05093, M569_05129, M569_05430, M569_05613, M569_05624,
M569_05625, M569_05713, M569_05727, M569_05941, M569_06011, M569_06127, M569_06264, M569_06383, M569_06541, M569_06668, M569_06678, M569_06918, M569_06952, M569_06955, M569_06970, M569_06981, M569_07011, M569_07017, M569_07229, M569_07272, M569_07281, M569_07318, M569_07554, M569_07711, M569_08202,
M569_08402, M569_08442, M569_08479, M569_08480, M569_08491, M569_08548, M569_08568, M569_08668, M569_08736, M569_08818, M569_08831, M569_08839, M569_09001, M569_09024, M569_09055, M569_09404, M569_09430, M569_09533, M569_09557, M569_09677, M569_09694, M569_09747, M569_09877, M569_09922, M569_10066,
M569_10478, M569_10487, M569_10525, M569_10606, M569_10811, M569_10876, M569_10907, M569_10937, M569_10989, M569_11022, M569_11089, M569_11105, M569_11107, M569_11285, M569_11460, M569_11742, M569_11770, M569_11836, M569_11952, M569_12042, M569_12181, M569_12393, M569_12530, M569_12549, M569_12628,
M569_12630, M569_12647, M569_12785, M569_13131, M569_13203, M569_13229, M569_13435, M569_13654, M569_13655, M569_13813, M569_13920, M569_14056, M569_14078, M569_14094, M569_14310, M569_14845, M569_14882, M569_14903, M569_14912, M569_15038, M569_15435, M569_15651, M569_15819, M569_15852, M569_16119,
M569_16620, M569_16746, M569_16849, M569_16868, M569_16869, M569_16882, M569_16963, M569_17681
